Pathway: Steroid biosynthesis - Mucilaginibacter rubeus
KEGG pathway mrub00100
Organism: Mucilaginibacter rubeus (Prokaryotes > Bacteria > Bacteroidota > Mucilaginibacter)
Derived from the reference map by orthology, which does not show that the pathway is active here.
Class: Metabolism > Lipid metabolism

Reactions
Delta7-Avenasterol => 5-Dehydroavenasterol. Delta7-Avenasterol + 2 Ferrocytochrome b5 + Oxygen + 2 H+ <=> 5-Dehydroavenasterol + 2 Ferricytochrome b5 + 2 H2O (R07486, EC 1.14.19.20). Catalysed by Delta7-sterol 5-desaturase: DEO27_020705.
Episterol => 5-Dehydroepisterol. Episterol + 2 Ferrocytochrome b5 + Oxygen + 2 H+ <=> 5-Dehydroepisterol + 2 Ferricytochrome b5 + 2 H2O (R07491, EC 1.14.19.20). Catalysed by Delta7-sterol 5-desaturase: DEO27_020705.
Lathosterol => 7-Dehydrocholesterol. Lathosterol + 2 Ferrocytochrome b5 + Oxygen + 2 H+ <=> 7-Dehydrocholesterol + 2 Ferricytochrome b5 + 2 H2O (R07215, EC 1.14.19.20). Catalysed by Delta7-sterol 5-desaturase: DEO27_020705.
Episterol => 5,7,24(28)-Ergostatrienol. Episterol + 2 Ferrocytochrome b5 + Oxygen + 2 H+ <=> 5,7,24(28)-Ergostatrienol + 2 Ferricytochrome b5 + 2 H2O (R07505). Catalysed by Delta7-sterol 5-desaturase: DEO27_020705.
